Pathway: Purine metabolism - Pseudomonas sessilinigenes
KEGG pathway psep00230
Organism: Pseudomonas sessilinigenes (Prokaryotes > Bacteria > other Gammaproteobacteria > Pseudomonas)
Derived from the reference map by orthology, which does not show that the pathway is active here.
Class: Metabolism > Nucleotide metabolism

## De novo purine biosynthesis, PRPP + glutamine => IMP (module M00048, complete in this genome)
1) 5-Phospho-alpha-D-ribose 1-diphosphate + L-Glutamine => 5-Phosphoribosylamine. 5-Phosphoribosylamine + Diphosphate + L-Glutamate <=> L-Glutamine + 5-Phospho-alpha-D-ribose 1-diphosphate + H2O (R01072, EC 2.4.2.14). Catalysed by amidophosphoribosyltransferase: C4K39_2122.
2) 5-Phosphoribosylamine => 5'-Phosphoribosylglycinamide. ATP + 5-Phosphoribosylamine + Glycine <=> ADP + Orthophosphate + 5'-Phosphoribosylglycinamide (R04144, EC 6.3.4.13). Catalysed by phosphoribosylamine---glycine ligase: C4K39_0655.
3) 5'-Phosphoribosylglycinamide => 5'-Phosphoribosyl-N-formylglycinamide. 10-Formyltetrahydrofolate + 5'-Phosphoribosylglycinamide <=> Tetrahydrofolate + 5'-Phosphoribosyl-N-formylglycinamide (R04325, EC 2.1.2.2). Catalysed by phosphoribosylglycinamide formyltransferase 1: C4K39_3433. Alternatively: Formate + ATP + 5'-Phosphoribosylglycinamide <=> ADP + Orthophosphate + 5'-Phosphoribosyl-N-formylglycinamide (R06974, EC 6.3.1.21). Catalysed by phosphoribosylglycinamide formyltransferase 2: C4K39_1093.
4) 5'-Phosphoribosyl-N-formylglycinamide => 2-(Formamido)-N1-(5'-phosphoribosyl)acetamidine. ATP + 5'-Phosphoribosyl-N-formylglycinamide + L-Glutamine + H2O <=> ADP + Orthophosphate + 2-(Formamido)-N1-(5'-phosphoribosyl)acetamidine + L-Glutamate (R04463, EC 6.3.5.3). Catalysed by phosphoribosylformylglycinamidine synthase: C4K39_1080.
5) 2-(Formamido)-N1-(5'-phosphoribosyl)acetamidine => Aminoimidazole ribotide. ATP + 2-(Formamido)-N1-(5'-phosphoribosyl)acetamidine <=> ADP + Orthophosphate + Aminoimidazole ribotide (R04208, EC 6.3.3.1). Catalysed by phosphoribosylformylglycinamidine cyclo-ligase: C4K39_3434.
6) Aminoimidazole ribotide => 5-Carboxyamino-1-(5-phospho-D-ribosyl)imidazole. ATP + Aminoimidazole ribotide + HCO3- <=> ADP + Orthophosphate + 5-Carboxyamino-1-(5-phospho-D-ribosyl)imidazole (R07404, EC 6.3.4.18). Catalysed by 5-(carboxyamino)imidazole ribonucleotide synthase: C4K39_3535.
7) 5-Carboxyamino-1-(5-phospho-D-ribosyl)imidazole <=> 1-(5-Phospho-D-ribosyl)-5-amino-4-imidazolecarboxylate (R07405, EC 5.4.99.18). Catalysed by 5-(carboxyamino)imidazole ribonucleotide mutase: C4K39_3534.
8) 1-(5-Phospho-D-ribosyl)-5-amino-4-imidazolecarboxylate <=> 1-(5'-Phosphoribosyl)-5-amino-4-(N-succinocarboxamide)-imidazole. ATP + 1-(5-Phospho-D-ribosyl)-5-amino-4-imidazolecarboxylate + L-Aspartate <=> ADP + Orthophosphate + 1-(5'-Phosphoribosyl)-5-amino-4-(N-succinocarboxamide)-imidazole (R04591, EC 6.3.2.6). Catalysed by phosphoribosylaminoimidazole-succinocarboxamide synthase: C4K39_1499.
9) 1-(5'-Phosphoribosyl)-5-amino-4-(N-succinocarboxamide)-imidazole <=> 1-(5'-Phosphoribosyl)-5-amino-4-imidazolecarboxamide. 1-(5'-Phosphoribosyl)-5-amino-4-(N-succinocarboxamide)-imidazole <=> Fumarate + 1-(5'-Phosphoribosyl)-5-amino-4-imidazolecarboxamide (R04559, EC 4.3.2.2). Catalysed by adenylosuccinate lyase: C4K39_5847.
10) 1-(5'-Phosphoribosyl)-5-amino-4-imidazolecarboxamide => 1-(5'-Phosphoribosyl)-5-formamido-4-imidazolecarboxamide. 10-Formyltetrahydrofolate + 1-(5'-Phosphoribosyl)-5-amino-4-imidazolecarboxamide <=> Tetrahydrofolate + 1-(5'-Phosphoribosyl)-5-formamido-4-imidazolecarboxamide (R04560, EC 2.1.2.3). Catalysed by phosphoribosylaminoimidazolecarboxamide formyltransferase / IMP cyclohydrolase: C4K39_0656.
11) 1-(5'-Phosphoribosyl)-5-formamido-4-imidazolecarboxamide <=> IMP. IMP + H2O <=> 1-(5'-Phosphoribosyl)-5-formamido-4-imidazolecarboxamide (R01127, EC 3.5.4.10). Catalysed by phosphoribosylaminoimidazolecarboxamide formyltransferase / IMP cyclohydrolase: C4K39_0656.

## Adenine ribonucleotide degradation, AMP => Urate (module M00958, complete in this genome)
1) AMP => IMP. Reaction R00181. No gene is listed for this step.
2) IMP => Inosine. IMP + H2O <=> Inosine + Orthophosphate (R01126, EC 3.1.3.5, 3.1.3.-). Catalysed by 5'-nucleotidase: C4K39_1010, C4K39_6188; 5'/3'-nucleotidase: C4K39_1209; GMP/IMP 5'-nucleotidase: C4K39_0300.
3) From the substrate of step 1: AMP => Adenosine. AMP + H2O <=> Adenosine + Orthophosphate (R00183, EC 3.1.3.5). Catalysed by 5'-nucleotidase: C4K39_1010, C4K39_6188; 5'/3'-nucleotidase: C4K39_1209.
4) Adenosine => Inosine. Adenosine + H2O <=> Inosine + Ammonia (R01560, EC 3.5.4.4). Catalysed by purine-nucleoside/S-methyl-5'-thioadenosine phosphorylase / adenosine deaminase: C4K39_4348, C4K39_4457.
5) Inosine <=> Hypoxanthine. Inosine + Orthophosphate <=> Hypoxanthine + alpha-D-Ribose 1-phosphate (R01863, EC 2.4.2.1). Catalysed by purine-nucleoside/S-methyl-5'-thioadenosine phosphorylase / adenosine deaminase: C4K39_4348, C4K39_4457; purine/pyrimidine-nucleoside phosphorylase: C4K39_6119.
6) Hypoxanthine => Xanthine. Hypoxanthine + NAD+ + H2O <=> Xanthine + NADH + H+ (R01768, EC 1.17.1.4). Catalysed by xanthine dehydrogenase small subunit: C4K39_1990; xanthine dehydrogenase large subunit: C4K39_1989.
7) Xanthine => Urate. Xanthine + NAD+ + H2O <=> Urate + NADH + H+ (R02103, EC 1.17.1.4). Catalysed by xanthine dehydrogenase small subunit: C4K39_1990; xanthine dehydrogenase large subunit: C4K39_1989.

## Guanine ribonucleotide biosynthesis, IMP => GDP,GTP (module M00050, complete in this genome)
1) IMP => Xanthosine 5'-phosphate. IMP + NAD+ + H2O <=> Xanthosine 5'-phosphate + NADH + H+ (R01130, EC 1.1.1.205). Catalysed by IMP dehydrogenase: C4K39_4687.
2) Xanthosine 5'-phosphate => GMP. ATP + Xanthosine 5'-phosphate + Ammonia <=> AMP + Diphosphate + GMP (R01230, EC 6.3.5.2). Catalysed by GMP synthase (glutamine-hydrolysing): C4K39_4688. Alternatively: ATP + Xanthosine 5'-phosphate + L-Glutamine + H2O <=> AMP + Diphosphate + GMP + L-Glutamate (R01231, EC 6.3.5.2). Catalysed by GMP synthase (glutamine-hydrolysing): C4K39_4688.
3) GMP <=> GDP. ATP + GMP <=> ADP + GDP (R00332, EC 2.7.4.8). Catalysed by guanylate kinase: C4K39_3601.
4) GDP <=> GTP. ATP + GDP <=> ADP + GTP (R00330, EC 2.7.4.6). Catalysed by nucleoside-diphosphate kinase: C4K39_4669.

## Adenine ribonucleotide biosynthesis, IMP => ADP,ATP (module M00049, complete in this genome)
1) IMP => N6-(1,2-Dicarboxyethyl)-AMP. GTP + IMP + L-Aspartate <=> GDP + Orthophosphate + N6-(1,2-Dicarboxyethyl)-AMP (R01135, EC 6.3.4.4). Catalysed by adenylosuccinate synthase: C4K39_0566.
2) N6-(1,2-Dicarboxyethyl)-AMP => AMP. N6-(1,2-Dicarboxyethyl)-AMP <=> Fumarate + AMP (R01083, EC 4.3.2.2). Catalysed by adenylosuccinate lyase: C4K39_5847.
3) AMP <=> ADP. ATP + AMP <=> 2 ADP (R00127, EC 2.7.4.3). Catalysed by adenylate kinase: C4K39_1150.
4) ADP <=> ATP. ATP + NDP <=> ADP + Nucleoside triphosphate (R00331, EC 2.7.4.6). Catalysed by nucleoside-diphosphate kinase: C4K39_4669.

## Deoxyribonucleotide biosynthesis, ADP/GDP/CDP/UDP => dATP/dGTP/dCTP/dUTP (module M00053, complete in this genome)
1) ADP => dADP. dADP + Thioredoxin disulfide + H2O <=> Thioredoxin + ADP (R02017, EC 1.17.4.1). Catalysed by ribonucleoside-diphosphate reductase alpha chain: C4K39_3398; ribonucleoside-diphosphate reductase beta chain: C4K39_3348, C4K39_5415.
2) dADP <=> dATP. ATP + dADP <=> ADP + dATP (R01137, EC 2.7.4.6). Catalysed by nucleoside-diphosphate kinase: C4K39_4669.
3) New starting compound: GDP => dGDP. dGDP + Thioredoxin disulfide + H2O <=> GDP + Thioredoxin (R02019, EC 1.17.4.1). Catalysed by ribonucleoside-diphosphate reductase alpha chain: C4K39_3398; ribonucleoside-diphosphate reductase beta chain: C4K39_3348, C4K39_5415.
4) dGDP <=> dGTP. ATP + dGDP <=> ADP + dGTP (R01857, EC 2.7.4.6). Catalysed by nucleoside-diphosphate kinase: C4K39_4669.
5) New starting compound: CDP => dCDP. dCDP + Thioredoxin disulfide + H2O <=> Thioredoxin + CDP (R02024, EC 1.17.4.1). Catalysed by ribonucleoside-diphosphate reductase alpha chain: C4K39_3398; ribonucleoside-diphosphate reductase beta chain: C4K39_3348, C4K39_5415.
6) dCDP => dCTP. ATP + dCDP <=> ADP + dCTP (R02326, EC 2.7.4.6). Catalysed by nucleoside-diphosphate kinase: C4K39_4669.
7) New starting compound: UDP => dUDP. dUDP + Thioredoxin disulfide + H2O <=> Thioredoxin + UDP (R02018, EC 1.17.4.1). Catalysed by ribonucleoside-diphosphate reductase alpha chain: C4K39_3398; ribonucleoside-diphosphate reductase beta chain: C4K39_3348, C4K39_5415.
8) dUDP => dUTP. ATP + dUDP <=> ADP + dUTP (R02331, EC 2.7.4.6). Catalysed by nucleoside-diphosphate kinase: C4K39_4669.

## Guanine ribonucleotide degradation, GMP => Urate (module M00959, complete in this genome)
1) GMP => Guanosine. GMP + H2O <=> Guanosine + Orthophosphate (R01227, EC 3.1.3.5, 3.1.3.-). Catalysed by 5'-nucleotidase: C4K39_1010, C4K39_6188; 5'/3'-nucleotidase: C4K39_1209; GMP/IMP 5'-nucleotidase: C4K39_0300.
2) Guanosine <=> Guanine. Guanosine + Orthophosphate <=> Guanine + alpha-D-Ribose 1-phosphate (R02147, EC 2.4.2.1). Catalysed by purine-nucleoside/S-methyl-5'-thioadenosine phosphorylase / adenosine deaminase: C4K39_4348, C4K39_4457; purine/pyrimidine-nucleoside phosphorylase: C4K39_6119.
3) Guanine => Xanthine. Guanine + H2O <=> Xanthine + Ammonia (R01676, EC 3.5.4.3). Catalysed by guanine deaminase: C4K39_0229, C4K39_1987.
4) Xanthine => Urate. Reaction R02103 (C4K39_1990, C4K39_1989), as in step 7 of module M00958.

## Purine degradation, xanthine => urea (module M00546, partly present)
1) Xanthine => Urate. Reaction R02103 (C4K39_1990, C4K39_1989), as in step 7 of module M00958.
2) Urate => 5-Hydroxyisourate. Reaction R02106 or R09514. No gene is listed for this step.
3) 5-Hydroxyisourate => 5-Hydroxy-2-oxo-4-ureido-2,5-dihydro-1H-imidazole-5-carboxylate. 5-Hydroxyisourate + H2O <=> 5-Hydroxy-2-oxo-4-ureido-2,5-dihydro-1H-imidazole-5-carboxylate (R06601, EC 3.5.2.17). Catalysed by 5-hydroxyisourate hydrolase: C4K39_6298.
4) 5-Hydroxy-2-oxo-4-ureido-2,5-dihydro-1H-imidazole-5-carboxylate => (S)-Allantoin. 5-Hydroxy-2-oxo-4-ureido-2,5-dihydro-1H-imidazole-5-carboxylate <=> (S)-Allantoin + CO2 (R06604, EC 4.1.1.97). Catalysed by 2-oxo-4-hydroxy-4-carboxy-5-ureidoimidazoline decarboxylase: C4K39_6300.
5) (S)-Allantoin <=> Allantoate. (S)-Allantoin + H2O <=> Allantoate (R02425, EC 3.5.2.5). Catalysed by allantoinase: C4K39_6299.
6) Allantoate <=> Urea. Reaction R02422. No gene is listed for this step.

## Further reactions
  D-Ribose 5-phosphate => 5-Phospho-alpha-D-ribose 1-diphosphate. ATP + D-Ribose 5-phosphate <=> AMP + 5-Phospho-alpha-D-ribose 1-diphosphate (R01049, EC 2.7.6.1). Catalysed by ribose-phosphate pyrophosphokinase: C4K39_4480.
  1-(5'-Phosphoribosyl)-5-amino-4-imidazolecarboxamide <=> 5-Amino-4-imidazolecarboxyamide. 1-(5'-Phosphoribosyl)-5-amino-4-imidazolecarboxamide + Diphosphate <=> 5-Amino-4-imidazolecarboxyamide + 5-Phospho-alpha-D-ribose 1-diphosphate (R04378, EC 2.4.2.7). Catalysed by adenine phosphoribosyltransferase: C4K39_2009.
  AMP => Adenine. AMP + H2O <=> Adenine + D-Ribose 5-phosphate (R00182, EC 3.2.2.4). Catalysed by AMP nucleosidase: C4K39_4225; pyrimidine/purine-5'-nucleotide nucleosidase: C4K39_2363.
  Adenine => Hypoxanthine. Adenine + H2O <=> Hypoxanthine + Ammonia (R01244, EC 3.5.4.2). Catalysed by adenine deaminase: C4K39_0711, C4K39_3222.
  Hypoxanthine => IMP. IMP + Diphosphate <=> Hypoxanthine + 5-Phospho-alpha-D-ribose 1-diphosphate (R01132, EC 2.4.2.8). Catalysed by hypoxanthine phosphoribosyltransferase: C4K39_4507.
  dAMP <=> dADP. ATP + dAMP <=> ADP + dADP (R01547, EC 2.7.4.3). Catalysed by adenylate kinase: C4K39_1150.
  dAMP <=> Deoxyadenosine. dAMP + H2O <=> Deoxyadenosine + Orthophosphate (R02088, EC 3.1.3.5). Catalysed by 5'-nucleotidase: C4K39_1010, C4K39_6188; 5'/3'-nucleotidase: C4K39_1209.
  AMP <=> Adenine. AMP + Diphosphate <=> Adenine + 5-Phospho-alpha-D-ribose 1-diphosphate (R00190, EC 2.4.2.7). Catalysed by adenine phosphoribosyltransferase: C4K39_2009.
  Adenosine <=> Adenine. Adenosine + Orthophosphate <=> Adenine + alpha-D-Ribose 1-phosphate (R01561, EC 2.4.2.1). Catalysed by purine-nucleoside/S-methyl-5'-thioadenosine phosphorylase / adenosine deaminase: C4K39_4348, C4K39_4457; purine/pyrimidine-nucleoside phosphorylase: C4K39_6119.
  Xanthine => Xanthosine 5'-phosphate. Xanthosine 5'-phosphate + Diphosphate <=> Xanthine + 5-Phospho-alpha-D-ribose 1-diphosphate (R02142, EC 2.4.2.22, 2.4.2.8). Catalysed by hypoxanthine phosphoribosyltransferase: C4K39_4507; xanthine phosphoribosyltransferase: C4K39_3630.
  Xanthosine 5'-phosphate => Xanthosine. Xanthosine 5'-phosphate + H2O <=> Xanthosine + Orthophosphate (R02719, EC 3.1.3.5). Catalysed by 5'-nucleotidase: C4K39_1010, C4K39_6188; 5'/3'-nucleotidase: C4K39_1209.
  Xanthosine <=> Xanthine. Xanthosine + Orthophosphate <=> Xanthine + alpha-D-Ribose 1-phosphate (R02297, EC 2.4.2.1). Catalysed by purine/pyrimidine-nucleoside phosphorylase: C4K39_6119.
  (S)-Allantoin <=> (R)(-)-Allantoin (R03925, EC 5.1.99.3). Catalysed by allantoin racemase: C4K39_1944.
  (S)-Ureidoglycine => (S)-Ureidoglycolate. (S)-Ureidoglycine + H2O <=> (S)-Ureidoglycolate + Ammonia (R05554, EC 3.5.3.26). Catalysed by (S)-ureidoglycine aminohydrolase: C4K39_5712.
  (S)-Ureidoglycolate <=> Urea + Glyoxylate. (S)-Ureidoglycolate <=> Glyoxylate + Urea (R00776, EC 4.3.2.3). Catalysed by ureidoglycolate lyase: C4K39_6301.
  Urea => HCO3- + Ammonia. Urea + 2 H2O <=> HCO3- + 2 Ammonia (R13420, EC 3.5.1.5). Catalysed by urease subunit alpha: C4K39_0620; urease subunit beta: C4K39_0621; urease subunit gamma: C4K39_0624.
  Carbamoyl phosphate => HCO3- + Ammonia. ATP + Ammonia + HCO3- <=> ADP + Carbamoyl phosphate + H2O (R00150, EC 2.7.2.2). Catalysed by carbamate kinase: C4K39_3241.
  P1,P4-Bis(5'-adenosyl)tetraphosphate => ADP. P1,P4-Bis(5'-adenosyl)tetraphosphate + H2O <=> 2 ADP (R00125, EC 3.6.1.41). Catalysed by bis(5'-nucleosyl)-tetraphosphatase (symmetrical): C4K39_4022.
  ATP => AMP. ATP + H2O <=> AMP + Diphosphate (R00087, EC 3.6.1.9). Catalysed by nucleoside triphosphate diphosphatase: C4K39_3429.
  ATP => 3',5'-Cyclic AMP. ATP <=> 3',5'-Cyclic AMP + Diphosphate (R00089, EC 4.6.1.1). Catalysed by adenylate cyclase, class 1: C4K39_3655.
  3',5'-Cyclic AMP => AMP. 3',5'-Cyclic AMP + H2O <=> AMP (R00191, EC 3.1.4.53). Catalysed by 3',5'-cyclic-AMP phosphodiesterase: C4K39_0538.
  ATP => dATP. ATP + Formate <=> dATP + CO2 + H2O (R11634, EC 1.1.98.6). Catalysed by ribonucleoside-triphosphate reductase (formate): C4K39_2903.
  Guanine => GMP. GMP + Diphosphate <=> Guanine + 5-Phospho-alpha-D-ribose 1-diphosphate (R01229, EC 2.4.2.22, 2.4.2.8). Catalysed by hypoxanthine phosphoribosyltransferase: C4K39_4507; xanthine phosphoribosyltransferase: C4K39_3630.
  dGTP => dGMP. dGTP + H2O <=> dGMP + Diphosphate (R01855, EC 3.6.1.-). Catalysed by XTP/dITP diphosphohydrolase: C4K39_3819.
  dGMP <=> Deoxyguanosine. dGMP + H2O <=> Deoxyguanosine + Orthophosphate (R01968, EC 3.1.3.5). Catalysed by 5'-nucleotidase: C4K39_1010, C4K39_6188; 5'/3'-nucleotidase: C4K39_1209.
  dGMP <=> dGDP. ATP + dGMP <=> ADP + dGDP (R02090, EC 2.7.4.8). Catalysed by guanylate kinase: C4K39_3601.
  N6-Succino-2-amino-2'-deoxyadenylate => dZMP. N6-Succino-2-amino-2'-deoxyadenylate <=> dZMP + Fumarate (R12851, EC 4.3.2.2). Catalysed by adenylosuccinate lyase: C4K39_5847.
  dZMP => dZDP. dZMP + ATP <=> dZDP + ADP (R12852, EC 2.7.4.8). Catalysed by guanylate kinase: C4K39_3601.
  dZDP => dZTP. dZDP + ATP <=> dZTP + ADP (R12853, EC 2.7.4.6). Catalysed by nucleoside-diphosphate kinase: C4K39_4669.
  dGTP => Deoxyguanosine. dGTP + H2O <=> Deoxyguanosine + Triphosphate (R01856, EC 3.1.5.1). Catalysed by dGTPase: C4K39_6155.
  GTP => GMP. GTP + H2O <=> GMP + Diphosphate (R00426, EC 3.6.1.9). Catalysed by nucleoside triphosphate diphosphatase: C4K39_3429.
  GTP => Guanosine 3'-diphosphate 5'-triphosphate. ATP + GTP <=> AMP + Guanosine 3'-diphosphate 5'-triphosphate (R00429, EC 2.7.6.5). Catalysed by GTP pyrophosphokinase: C4K39_3428; GTP diphosphokinase / guanosine-3',5'-bis(diphosphate) 3'-diphosphatase: C4K39_3599.
  Guanosine 3'-diphosphate 5'-triphosphate <=> Guanosine 3',5'-bis(diphosphate). Guanosine 3'-diphosphate 5'-triphosphate + H2O <=> Guanosine 3',5'-bis(diphosphate) + Orthophosphate (R03409, EC 3.6.1.11, 3.6.1.40). Catalysed by exopolyphosphatase / guanosine-5'-triphosphate,3'-diphosphate pyrophosphatase: C4K39_3684.
  Guanosine 3',5'-bis(diphosphate) <=> GDP. Guanosine 3',5'-bis(diphosphate) + H2O <=> GDP + Diphosphate (R00336, EC 3.1.7.2). Catalysed by GTP diphosphokinase / guanosine-3',5'-bis(diphosphate) 3'-diphosphatase: C4K39_3599.
  GTP => 3',5'-Cyclic GMP. GTP <=> 3',5'-Cyclic GMP + Diphosphate (R00434, EC 4.6.1.1). Catalysed by adenylate cyclase, class 1: C4K39_3655.
  GTP => dGTP. GTP + Formate <=> dGTP + CO2 + H2O (R11633, EC 1.1.98.6). Catalysed by ribonucleoside-triphosphate reductase (formate): C4K39_2903.
  IDP <=> ITP. ATP + IDP <=> ADP + ITP (R00722, EC 2.7.4.6). Catalysed by nucleoside-diphosphate kinase: C4K39_4669.
  ITP => IMP. ITP + H2O <=> IMP + Diphosphate (R00720, EC 3.6.1.66). Catalysed by XTP/dITP diphosphohydrolase: C4K39_3819; nucleoside triphosphate diphosphatase: C4K39_3429.
  ADP-ribose => D-Ribose 5-phosphate. ADP-ribose + H2O <=> AMP + D-Ribose 5-phosphate (R01054, EC 3.6.1.13, 3.6.1.-). Catalysed by ADP-ribose diphosphatase: C4K39_0536, C4K39_2376; ADP compounds hydrolase: C4K39_0301.
  alpha-D-Ribose 1-phosphate <=> D-Ribose 5-phosphate (R01057, EC 5.4.2.2). Catalysed by phosphoglucomutase: C4K39_2936; phosphomannomutase / phosphoglucomutase: C4K39_3608.
  XTP => Xanthosine 5'-phosphate. XTP + H2O <=> Xanthosine 5'-phosphate + Diphosphate (R02720, EC 3.6.1.66). Catalysed by XTP/dITP diphosphohydrolase: C4K39_3819.
  dIDP <=> dITP. ATP + dIDP <=> ADP + dITP (R03530, EC 2.7.4.6). Catalysed by nucleoside-diphosphate kinase: C4K39_4669.
  dITP => 2'-Deoxyinosine 5'-phosphate. dITP + H2O <=> 2'-Deoxyinosine 5'-phosphate + Diphosphate (R03531, EC 3.6.1.66). Catalysed by XTP/dITP diphosphohydrolase: C4K39_3819.
  3'-AMP => Adenosine. 3'-AMP + H2O <=> Adenosine + Orthophosphate (R01562, EC 3.1.3.6). Catalysed by 5'/3'-nucleotidase: C4K39_1209.
  Guanosine 3'-phosphate => Guanosine. Guanosine 3'-phosphate + H2O <=> Guanosine + Orthophosphate (R02148, EC 3.1.3.6). Catalysed by 5'/3'-nucleotidase: C4K39_1209.
  Sulfate => Adenylyl sulfate. ATP + Sulfate <=> Diphosphate + Adenylyl sulfate (R00529, EC 2.7.7.4). Catalysed by bifunctional enzyme CysN/CysC: C4K39_0954; sulfate adenylyltransferase subunit 2: C4K39_0952.
  Adenylyl sulfate => 3'-Phosphoadenylyl sulfate. ATP + Adenylyl sulfate <=> ADP + 3'-Phosphoadenylyl sulfate (R00509, EC 2.7.1.25). Catalysed by adenylylsulfate kinase: C4K39_0524; bifunctional enzyme CysN/CysC: C4K39_0954.

## Compounds on the reference map, across all species
ATP; ADP; CO2; Ammonia; AMP; GDP; Glycine; DNA; GTP; RNA; Glyoxylate; 3'-Phosphoadenylyl sulfate; Adenosine 3',5'-bisphosphate; Sulfate; L-Glutamine; ITP; Urea; IDP; D-Ribose 5-phosphate; 5-Phospho-alpha-D-ribose 1-diphosphate; IMP; dATP; GMP; Adenine; Carbamoyl phosphate; dADP; Oxalate; Adenosine; Adenylyl sulfate; Guanine; Hypoxanthine; dGTP; HCO3-; Inosine; ADP-ribose; Deoxyguanosine; dAMP; dGDP; dGMP; Urate; Xanthine; Guanosine; Allantoate; Deoxyadenosine; 3',5'-Cyclic AMP; (S)-Ureidoglycolate; alpha-D-Ribose 1-phosphate; Xanthosine 5'-phosphate; XTP; Oxalureate; 3',5'-Cyclic GMP; Guanosine 3',5'-bis(diphosphate); P1,P4-Bis(5'-adenosyl)tetraphosphate; P1,P4-Bis(5'-guanosyl) tetraphosphate; dIDP; dITP; 3'-AMP; Oxamate; Xanthosine; (S)-Ureidoglycine; (R)(-)-Allantoin; (S)-Allantoin; 2',3'-Cyclic AMP; N-Formiminoglycine; 5-Phosphoribosylamine; Aminoimidazole ribotide; Adenosine tetraphosphate; Inosine 5'-tetraphosphate; N6-(1,2-Dicarboxyethyl)-AMP; 5'-Phosphoribosylglycinamide; 5-Amino-4-imidazolecarboxyamide; 5'-Phosphoribosyl-N-formylglycinamide; P1,P4-Bis(5'-xanthosyl) tetraphosphate; Guanosine 3'-diphosphate 5'-triphosphate; 2-(Formamido)-N1-(5'-phosphoribosyl)acetamidine; 1-(5'-Phosphoribosyl)-5-amino-4-imidazolecarboxamide; 1-(5'-Phosphoribosyl)-5-formamido-4-imidazolecarboxamide; 1-(5-Phospho-D-ribosyl)-5-amino-4-imidazolecarboxylate; 1-(5'-Phosphoribosyl)-5-amino-4-(N-succinocarboxamide)-imidazole; 5-Aminoimidazole; Deoxyinosine; Urate-3-ribonucleoside; 5-Ureido-4-imidazole carboxylate; 5-Amino-4-imidazole carboxylate; Acetyl adenylate; Guanosine 3'-phosphate; 2',3'-Cyclic GMP; Imidazolone; 2'-Deoxyinosine 5'-phosphate; P1,P3-Bis(5'-adenosyl) triphosphate; 5'-Benzoylphosphoadenosine; 5'-Butyrylphosphoinosine; 5-Hydroxyisourate; 5-Hydroxy-2-oxo-4-ureido-2,5-dihydro-1H-imidazole-5-carboxylate; 5-Carboxyamino-1-(5-phospho-D-ribosyl)imidazole; N6-Succino-2-amino-2'-deoxyadenylate; dZMP; dZDP; dZTP; 8-Hydroxyadenine; 2,8-Dihydroxyadenine

## Modules complete in this genome
  De novo purine biosynthesis, PRPP + glutamine => IMP (M00048)
  Adenine ribonucleotide biosynthesis, IMP => ADP,ATP (M00049)
  Guanine ribonucleotide biosynthesis, IMP => GDP,GTP (M00050)
  Deoxyribonucleotide biosynthesis, ADP/GDP/CDP/UDP => dATP/dGTP/dCTP/dUTP (M00053)
  PRPP biosynthesis, ribose-5P => PRPP (M00005)
  Guanine ribonucleotide degradation, GMP => Urate (M00959)
  Adenine ribonucleotide degradation, AMP => Urate (M00958)

## Related pathways
  Pentose phosphate pathway; Arginine biosynthesis; Alanine, aspartate and glutamate metabolism; Glycine, serine and threonine metabolism; Histidine metabolism; Glyoxylate and dicarboxylate metabolism; Thiamine metabolism; Riboflavin metabolism; Folate biosynthesis
